Pathway: Fatty acid degradation - Bdellovibrio sp. qaytius
KEGG pathway bdq00071
Organism: Bdellovibrio sp. qaytius (Prokaryotes > Bacteria > Bdellovibrionota > Bdellovibrio)
The steps and any description are KEGG's general ones. This genome's genes are matched to them by orthology.
Class: Metabolism > Lipid metabolism

## beta-Oxidation (module M00087, complete in this genome)
1) Palmitoyl-CoA => trans-Hexadec-2-enoyl-CoA. Palmitoyl-CoA + FAD <=> trans-Hexadec-2-enoyl-CoA + FADH2 (R01279, EC 1.3.99.-). Catalysed by acyl-CoA dehydrogenase: CIK05_07815.
2) trans-Hexadec-2-enoyl-CoA <=> (S)-3-Hydroxyhexadecanoyl-CoA. (S)-3-Hydroxyhexadecanoyl-CoA <=> trans-Hexadec-2-enoyl-CoA + H2O (R04738, EC 4.2.1.17). Catalysed by 3-hydroxyacyl-CoA dehydrogenase / enoyl-CoA hydratase / 3-hydroxybutyryl-CoA epimerase: CIK05_09250.
3) (S)-3-Hydroxyhexadecanoyl-CoA <=> 3-Oxopalmitoyl-CoA. (S)-3-Hydroxyhexadecanoyl-CoA + NAD+ <=> 3-Oxopalmitoyl-CoA + NADH + H+ (R04737, EC 1.1.1.35). Catalysed by 3-hydroxyacyl-CoA dehydrogenase / enoyl-CoA hydratase / 3-hydroxybutyryl-CoA epimerase: CIK05_09250.
4) 3-Oxopalmitoyl-CoA <=> Tetradecanoyl-CoA + Acetyl-CoA. Tetradecanoyl-CoA + Acetyl-CoA <=> CoA + 3-Oxopalmitoyl-CoA (R03991, EC 2.3.1.16). Catalysed by acetyl-CoA acyltransferase: CIK05_09255.
5) Tetradecanoyl-CoA => trans-Tetradec-2-enoyl-CoA. Tetradecanoyl-CoA + FAD <=> trans-Tetradec-2-enoyl-CoA + FADH2 (R03990, EC 1.3.99.-). Catalysed by acyl-CoA dehydrogenase: CIK05_07815.
6) trans-Tetradec-2-enoyl-CoA <=> (S)-3-Hydroxytetradecanoyl-CoA. (S)-3-Hydroxytetradecanoyl-CoA <=> trans-Tetradec-2-enoyl-CoA + H2O (R04740, EC 4.2.1.17). Catalysed by 3-hydroxyacyl-CoA dehydrogenase / enoyl-CoA hydratase / 3-hydroxybutyryl-CoA epimerase: CIK05_09250.
7) (S)-3-Hydroxytetradecanoyl-CoA <=> 3-Oxotetradecanoyl-CoA. (S)-3-Hydroxytetradecanoyl-CoA + NAD+ <=> 3-Oxotetradecanoyl-CoA + NADH (R04739, EC 1.1.1.35). Catalysed by 3-hydroxyacyl-CoA dehydrogenase / enoyl-CoA hydratase / 3-hydroxybutyryl-CoA epimerase: CIK05_09250.
8) 3-Oxotetradecanoyl-CoA <=> Lauroyl-CoA + Acetyl-CoA. Lauroyl-CoA + Acetyl-CoA <=> CoA + 3-Oxotetradecanoyl-CoA (R03858, EC 2.3.1.16). Catalysed by acetyl-CoA acyltransferase: CIK05_09255.
9) Lauroyl-CoA => 2-trans-Dodecenoyl-CoA. Lauroyl-CoA + FAD <=> 2-trans-Dodecenoyl-CoA + FADH2 (R03857, EC 1.3.99.-). Catalysed by acyl-CoA dehydrogenase: CIK05_07815.
10) 2-trans-Dodecenoyl-CoA <=> (S)-3-Hydroxydodecanoyl-CoA. (S)-3-Hydroxydodecanoyl-CoA <=> 2-trans-Dodecenoyl-CoA + H2O (R04170, EC 4.2.1.17). Catalysed by 3-hydroxyacyl-CoA dehydrogenase / enoyl-CoA hydratase / 3-hydroxybutyryl-CoA epimerase: CIK05_09250.
11) (S)-3-Hydroxydodecanoyl-CoA <=> 3-Oxododecanoyl-CoA. (S)-3-Hydroxydodecanoyl-CoA + NAD+ <=> 3-Oxododecanoyl-CoA + NADH + H+ (R04741, EC 1.1.1.35). Catalysed by 3-hydroxyacyl-CoA dehydrogenase / enoyl-CoA hydratase / 3-hydroxybutyryl-CoA epimerase: CIK05_09250.
12) 3-Oxododecanoyl-CoA <=> Decanoyl-CoA + Acetyl-CoA. Decanoyl-CoA + Acetyl-CoA <=> CoA + 3-Oxododecanoyl-CoA (R04742, EC 2.3.1.16). Catalysed by acetyl-CoA acyltransferase: CIK05_09255.
13) Decanoyl-CoA => trans-Dec-2-enoyl-CoA. Decanoyl-CoA + FAD <=> trans-Dec-2-enoyl-CoA + FADH2 (R04754, EC 1.3.99.-). Catalysed by acyl-CoA dehydrogenase: CIK05_07815.
14) trans-Dec-2-enoyl-CoA <=> (S)-Hydroxydecanoyl-CoA. (S)-Hydroxydecanoyl-CoA <=> trans-Dec-2-enoyl-CoA + H2O (R04744, EC 4.2.1.17). Catalysed by 3-hydroxyacyl-CoA dehydrogenase / enoyl-CoA hydratase / 3-hydroxybutyryl-CoA epimerase: CIK05_09250.
15) (S)-Hydroxydecanoyl-CoA <=> 3-Oxodecanoyl-CoA. Reaction R04743. No gene is listed for this step.
16) 3-Oxodecanoyl-CoA <=> Octanoyl-CoA + Acetyl-CoA. Octanoyl-CoA + Acetyl-CoA <=> CoA + 3-Oxodecanoyl-CoA (R03778, EC 2.3.1.16). Catalysed by acetyl-CoA acyltransferase: CIK05_09255.
17) Octanoyl-CoA => trans-Oct-2-enoyl-CoA. Octanoyl-CoA + FAD <=> trans-Oct-2-enoyl-CoA + FADH2 (R03777, EC 1.3.99.-). Catalysed by acyl-CoA dehydrogenase: CIK05_07815.
18) trans-Oct-2-enoyl-CoA <=> (S)-3-Hydroxyoctanoyl-CoA. (S)-3-Hydroxyoctanoyl-CoA <=> trans-Oct-2-enoyl-CoA + H2O (R04746, EC 4.2.1.17). Catalysed by 3-hydroxyacyl-CoA dehydrogenase / enoyl-CoA hydratase / 3-hydroxybutyryl-CoA epimerase: CIK05_09250.
19) (S)-3-Hydroxyoctanoyl-CoA <=> 3-Oxooctanoyl-CoA. (S)-3-Hydroxyoctanoyl-CoA + NAD+ <=> 3-Oxooctanoyl-CoA + NADH + H+ (R04745, EC 1.1.1.35). Catalysed by 3-hydroxyacyl-CoA dehydrogenase / enoyl-CoA hydratase / 3-hydroxybutyryl-CoA epimerase: CIK05_09250.
20) 3-Oxooctanoyl-CoA <=> Hexanoyl-CoA + Acetyl-CoA. Hexanoyl-CoA + Acetyl-CoA <=> CoA + 3-Oxooctanoyl-CoA (R04747, EC 2.3.1.16). Catalysed by acetyl-CoA acyltransferase: CIK05_09255.
21) Hexanoyl-CoA => trans-Hex-2-enoyl-CoA. Hexanoyl-CoA + FAD <=> trans-Hex-2-enoyl-CoA + FADH2 (R04751, EC 1.3.99.-). Catalysed by acyl-CoA dehydrogenase: CIK05_07815.
22) trans-Hex-2-enoyl-CoA <=> (S)-Hydroxyhexanoyl-CoA. (S)-Hydroxyhexanoyl-CoA <=> trans-Hex-2-enoyl-CoA + H2O (R04749, EC 4.2.1.17). Catalysed by 3-hydroxyacyl-CoA dehydrogenase / enoyl-CoA hydratase / 3-hydroxybutyryl-CoA epimerase: CIK05_09250.
23) (S)-Hydroxyhexanoyl-CoA <=> 3-Oxohexanoyl-CoA. (S)-Hydroxyhexanoyl-CoA + NAD+ <=> 3-Oxohexanoyl-CoA + NADH + H+ (R04748, EC 1.1.1.35). Catalysed by 3-hydroxyacyl-CoA dehydrogenase / enoyl-CoA hydratase / 3-hydroxybutyryl-CoA epimerase: CIK05_09250.
24) 3-Oxohexanoyl-CoA <=> Butanoyl-CoA + Acetyl-CoA. Acetyl-CoA + Butanoyl-CoA <=> CoA + 3-Oxohexanoyl-CoA (R01177, EC 2.3.1.16, 2.3.1.9). Catalysed by acetyl-CoA C-acetyltransferase: CIK05_08715, CIK05_14350; acetyl-CoA acyltransferase: CIK05_09255.
25) Butanoyl-CoA => Crotonoyl-CoA. Butanoyl-CoA + FAD <=> FADH2 + Crotonoyl-CoA (R01175, EC 1.3.99.-). Catalysed by acyl-CoA dehydrogenase: CIK05_07815.
26) Crotonoyl-CoA <=> (S)-3-Hydroxybutanoyl-CoA. (S)-3-Hydroxybutanoyl-CoA <=> Crotonoyl-CoA + H2O (R03026, EC 4.2.1.17). Catalysed by 3-hydroxyacyl-CoA dehydrogenase / enoyl-CoA hydratase / 3-hydroxybutyryl-CoA epimerase: CIK05_09250.
27) (S)-3-Hydroxybutanoyl-CoA <=> Acetoacetyl-CoA. (S)-3-Hydroxybutanoyl-CoA + NAD+ <=> Acetoacetyl-CoA + NADH + H+ (R01975, EC 1.1.1.35). Catalysed by 3-hydroxyacyl-CoA dehydrogenase / enoyl-CoA hydratase / 3-hydroxybutyryl-CoA epimerase: CIK05_09250.
28) Acetoacetyl-CoA <=> Acetyl-CoA. 2 Acetyl-CoA <=> CoA + Acetoacetyl-CoA (R00238, EC 2.3.1.16, 2.3.1.9). Catalysed by acetyl-CoA C-acetyltransferase: CIK05_08715, CIK05_14350; acetyl-CoA acyltransferase: CIK05_09255.

## Further reactions
Hexadecanoic acid <=> Palmitoyl-CoA. ATP + Hexadecanoic acid + CoA <=> AMP + Palmitoyl-CoA + Diphosphate (R01280, EC 6.2.1.3). Catalysed by long-chain-fatty-acid---CoA ligase: CIK05_09355, CIK05_12855.
(S)-3-Hydroxybutanoyl-CoA <=> (R)-3-Hydroxybutanoyl-CoA (R03276, EC 5.1.2.3). Catalysed by 3-hydroxyacyl-CoA dehydrogenase / enoyl-CoA hydratase / 3-hydroxybutyryl-CoA epimerase: CIK05_09250.
Aldehyde <=> Fatty acid. Aldehyde + NAD+ + H2O <=> Fatty acid + NADH + H+ (R00631, EC 1.2.1.3). Catalysed by aldehyde dehydrogenase (NAD+): CIK05_08560.

## Modules complete in this genome
beta-Oxidation, acyl-CoA synthesis (M00086)
beta-Oxidation (M00087)
